Pathway: Starch and sucrose metabolism - Brevibacillus borstelensis
KEGG pathway bbor00500
Organism: Brevibacillus borstelensis (Prokaryotes > Bacteria > Bacilli > Brevibacillus)
The steps and any description are KEGG's general ones. This genome's genes are matched to them by orthology.
Only part of this genome's gene assignments is listed here.
Class: Metabolism > Carbohydrate metabolism

Reactions
- D-Glucose => D-Glucose 6-phosphate. ATP + D-Glucose <=> ADP + D-Glucose 6-phosphate (R00299, EC 2.7.1.2). Catalysed by glucokinase: RFB14_22445.
